Pathway: Homologous recombination - Sphaerochaeta pleomorpha
KEGG pathway sgp03440
Organism: Sphaerochaeta pleomorpha (Prokaryotes > Bacteria > Spirochaetota > Sphaerochaeta)
Genes are placed on KEGG's reference pathway by orthology. The organism may not use every step.
Class: Genetic Information Processing > Replication and repair

Homologous recombination (HR) is essential for the accurate repair of DNA double-strand breaks (DSBs), potentially lethal lesions. HR takes place in the late S-G2 phase of the cell cycle and involves the generation of a single-stranded region of DNA, followed by strand invasion, formation of a Holliday junction, DNA synthesis using the intact strand as a template, branch migration and resolution. It is investigated that RecA/Rad51 family proteins play a central role. The breast cancer susceptibility protein Brca2 and the RecQ helicase BLM (Bloom syndrome mutated) are tumor suppressors that maintain genome integrity, at least in part, through HR.

Genes:
- SpiGrapes_0124: single-stranded-DNA-specific exonuclease RecJ [K07462; EC 3.1.-.-]
- SpiGrapes_0654: single stranded DNA-binding protein [K03111]
- SpiGrapes_2880: single stranded DNA-binding protein [K03111]
- SpiGrapes_1919: recF protein [K03629]
- SpiGrapes_0123: DNA repair protein RecO [K03584]
- SpiGrapes_1943: recombination protein RecR [K06187]
- SpiGrapes_0423: protein RecA [K03553]
- SpiGrapes_1193: DNA polymerase I [K02335; EC 2.7.7.7]
- SpiGrapes_0399: Holliday junction DNA helicase, RuvA subunit [K03550]
- SpiGrapes_0400: Holliday junction DNA helicase, RuvB subunit [K03551; EC 5.6.2.4]
- SpiGrapes_0398: holliday junction resolvasome, endonuclease subunit [K01159; EC 3.1.21.10]
- SpiGrapes_1589: putative transcriptional regulator with HTH domain [K03655; EC 5.6.2.4]
- SpiGrapes_2064: ATP-dependent DNA helicase RecG [K03655; EC 5.6.2.4]
- SpiGrapes_2066: DNA-directed DNA polymerase III PolC [K02337; EC 2.7.7.7]
- SpiGrapes_1920: DNA polymerase III, beta subunit [K02338; EC 2.7.7.7]
- SpiGrapes_1945: DNA polymerase III, subunit gamma/tau [K02343; EC 2.7.7.7]
- SpiGrapes_1234: DNA polymerase III, delta subunit [K02340; EC 2.7.7.7]
- SpiGrapes_0558: hypothetical protein [K02341; EC 2.7.7.7]
- SpiGrapes_1155: DNA polymerase III epsilon subunit-like 3'-5' exonuclease [K02342; EC 2.7.7.7]
- SpiGrapes_2354: DNA polymerase III epsilon subunit-like 3'-5' exonuclease [K02342; EC 2.7.7.7]
- SpiGrapes_2506: primosomal protein N' [K04066; EC 5.6.2.4]
